A KEGG organism pathway
Organism: Adhaeribacter radiodurans (Prokaryotes > Bacteria > Bacteroidota > Adhaeribacter)
Projected from a reference pathway through KEGG orthologs, so not all of it need apply to this organism.

Genes
- HUW48_02770: long-chain fatty acid--CoA ligase [K01897; EC 6.2.1.3]
- HUW48_22180: long-chain fatty acid--CoA ligase [K01897; EC 6.2.1.3]
- HUW48_25535: FAD-dependent oxidoreductase [K00273; EC 1.4.3.3]
- HUW48_01840: NADP-dependent isocitrate dehydrogenase [K00031; EC 1.1.1.42]
- HUW48_16040: hydroxymethylglutaryl-CoA lyase [K01640; EC 4.1.3.4]
- HUW48_24665: catalase [K03781; EC 1.11.1.6]
- HUW48_03030: superoxide dismutase [K04564; EC 1.15.1.1]
- HUW48_24395: superoxide dismutase [K04564; EC 1.15.1.1]

Name of this pathway: Peroxisome - Adhaeribacter radiodurans
KEGG pathway add04146
Class: Cellular Processes > Transport and catabolism
